A KEGG organism pathway
Organism: Aliiroseovarius crassostreae (Prokaryotes > Bacteria > Alphaproteobacteria > Aliiroseovarius)
Projected from a reference pathway through KEGG orthologs, so not all of it need apply to this organism.

Reactions:
- (2R)-3-Sulfolactate <=> 3-Sulfopyruvate. (2R)-3-Sulfolactate + NAD+ <=> 3-Sulfopyruvate + NADH + H+ (R07136, EC 1.1.1.37). Catalysed by malate dehydrogenase: mdh (K3J57_02810).
- Links (2R)-3-Sulfolactate and 3-Sulfopyruvate. (2R)-3-Sulfolactate + NADP+ <=> 3-Sulfopyruvate + NADPH + H+ (R07137, EC 1.1.1.338). Catalysed by (2R)-3-sulfolactate dehydrogenase (NADP+): K3J57_06480.

Name of this pathway: Sulfoquinovose metabolism - Aliiroseovarius crassostreae
KEGG pathway acro00566
